Galactose metabolism in Gimesia alba

Class: Carbohydrate metabolism. Proteins placed by automatic annotation (unreviewed entries).

Member: UDP-glucose 4-epimerase (EC 5.1.3.2). Genes: galE_1 (Pan241w_29200, A0A517RG27)
  UDP-alpha-D-glucose = UDP-alpha-D-galactose [RHEA:22168]
